Pyridoxine 5'-phosphate biosynthesis in Pseudomonas mangiferae

Class: Cofactor biosynthesis. Proteins placed by automatic annotation (unreviewed entries).

Sub-pathway: pyridoxine 5'-phosphate from D-erythrose 4-phosphate
Step 2 of 5: 4-phosphoerythronate dehydrogenase (EC 1.1.1.290). Genes: pdxB (FM069_12505, A0A553GXZ4)
  4-phospho-D-erythronate + NAD(+) = (R)-3-hydroxy-2-oxo-4-phosphooxybutanoate + NADH + H(+) [RHEA:18829]
Step 3 of 5: phosphoserine transaminase (EC 2.6.1.52). Genes: serC (FM069_05170, A0A553H273)
  O-phospho-L-serine + 2-oxoglutarate = 3-phosphooxypyruvate + L-glutamate [RHEA:14329]
  4-(phosphooxy)-L-threonine + 2-oxoglutarate = (R)-3-hydroxy-2-oxo-4-phosphooxybutanoate + L-glutamate [RHEA:16573]
Step 4 of 5: 4-hydroxythreonine-4-phosphate dehydrogenase (EC 1.1.1.262). Genes: pdxA (FM069_08205, A0A553H007)
  4-(phosphooxy)-L-threonine + NAD(+) = 3-amino-2-oxopropyl phosphate + CO2 + NADH [RHEA:32275]
Step 5 of 5: pyridoxine 5'-phosphate synthase (EC 2.6.99.2). Genes: pdxJ (FM069_05430, A0A553H2A1)
  3-amino-2-oxopropyl phosphate + 1-deoxy-D-xylulose 5-phosphate = pyridoxine 5'-phosphate + phosphate + 2 H2O + H(+) [RHEA:15265]
